# Glyoxylate and dicarboxylate metabolism - Myxococcus fulvus
KEGG pathway mfb00630
Organism: Myxococcus fulvus (Prokaryotes > Bacteria > Myxococcota > Myxococcus)
The steps and any description are KEGG's general ones. This genome's genes are matched to them by orthology.
Class: Metabolism > Carbohydrate metabolism

[Glyoxylate cycle (module M00012, complete in this genome)]
1. Acetyl-CoA + Oxaloacetate <=> Citrate. Citrate + CoA <=> Acetyl-CoA + H2O + Oxaloacetate (R00351, EC 2.3.3.1). Catalysed by citrate synthase: MFUL124B02_23820, MFUL124B02_02460.
2. Citrate <=> cis-Aconitate. Citrate <=> cis-Aconitate + H2O (R01325, EC 4.2.1.3). Catalysed by aconitate hydratase: MFUL124B02_07675.
3. cis-Aconitate <=> Isocitrate. Isocitrate <=> cis-Aconitate + H2O (R01900, EC 4.2.1.3). Catalysed by aconitate hydratase: MFUL124B02_07675.
4. Isocitrate => Glyoxylate. Isocitrate <=> Succinate + Glyoxylate (R00479, EC 4.1.3.1). Catalysed by isocitrate/methylisocitrate lyase: MFUL124B02_37260.
5. Acetyl-CoA + Glyoxylate <=> (S)-Malate. (S)-Malate + CoA <=> Acetyl-CoA + H2O + Glyoxylate (R00472, EC 2.3.3.9). Catalysed by malate synthase: MFUL124B02_37255.
6. (S)-Malate <=> Oxaloacetate. (S)-Malate + NAD+ <=> Oxaloacetate + NADH + H+ (R00342, EC 1.1.1.37). Catalysed by malate dehydrogenase: MFUL124B02_23710.

[Photorespiration (module M00532, partly present)]
1. D-Ribulose 1,5-bisphosphate => 2-Phosphoglycolate + 3-Phospho-D-glycerate. Reaction R03140. No gene is listed for this step.
2. 2-Phosphoglycolate => Glycolate. 2-Phosphoglycolate + H2O <=> Glycolate + Orthophosphate (R01334, EC 3.1.3.18). Catalysed by phosphoglycolate phosphatase: MFUL124B02_19045, MFUL124B02_37600, MFUL124B02_39570, MFUL124B02_16040.
3. Glycolate + Oxygen <=> Glyoxylate + Hydrogen peroxide (R00475, EC 1.1.3.15). Catalysed by glycolate dehydrogenase FAD-linked subunit: MFUL124B02_18500.
4. Hydrogen peroxide => Oxygen. 2 Hydrogen peroxide <=> Oxygen + 2 H2O (R00009, EC 1.11.1.6). Catalysed by catalase: MFUL124B02_26695, katE (MFUL124B02_35520).
5. From the product of step 3: Glyoxylate + L-Glutamate => 2-Oxoglutarate + Glycine. Glycine + 2-Oxoglutarate <=> Glyoxylate + L-Glutamate (R00372, EC 2.6.1.44). Catalysed by alanine-glyoxylate transaminase / serine-glyoxylate transaminase / serine-pyruvate transaminase: MFUL124B02_01515.
  Alternative to step 5: Glyoxylate => Glycine. L-Alanine + Glyoxylate <=> Pyruvate + Glycine (R00369, EC 2.6.1.44). Catalysed by alanine-glyoxylate transaminase / serine-glyoxylate transaminase / serine-pyruvate transaminase: MFUL124B02_01515.
6. Glycine => L-Serine. 5,10-Methylenetetrahydrofolate + Glycine + H2O <=> Tetrahydrofolate + L-Serine (R00945, EC 2.1.2.1). Catalysed by glycine hydroxymethyltransferase: MFUL124B02_28665.
7. L-Serine + Glyoxylate <=> Hydroxypyruvate + Glycine (R00588, EC 2.6.1.45). Catalysed by alanine-glyoxylate transaminase / serine-glyoxylate transaminase / serine-pyruvate transaminase: MFUL124B02_01515.
8. Hydroxypyruvate => D-Glycerate. D-Glycerate + NAD+ <=> Hydroxypyruvate + NADH + H+ (R01388, EC 1.1.1.26). Catalysed by glyoxylate reductase: MFUL124B02_31700.
9. D-Glycerate => 3-Phospho-D-glycerate. Reaction R01514. No gene is listed for this step.
10. From the product of step 7: Glycine => Ammonia. Glycine + Tetrahydrofolate + NAD+ <=> 5,10-Methylenetetrahydrofolate + Ammonia + CO2 + NADH + H+ (R01221, EC 1.4.1.27). Catalysed by glycine cleavage system P protein (glycine dehydrogenase): MFUL124B02_18970; dihydrolipoyl dehydrogenase: MFUL124B02_25995; glycine cleavage system T protein (aminomethyltransferase): MFUL124B02_18960; glycine cleavage system H protein: MFUL124B02_18965.

[Further reactions]
  Acetyl-CoA => Acetoacetyl-CoA. 2 Acetyl-CoA <=> CoA + Acetoacetyl-CoA (R00238, EC 2.3.1.9). Catalysed by acetyl-CoA C-acetyltransferase: MFUL124B02_22295, MFUL124B02_27370, MFUL124B02_32390.
  Propanoyl-CoA => (S)-Methylmalonyl-CoA. ATP + Propanoyl-CoA + HCO3- <=> ADP + Orthophosphate + (S)-Methylmalonyl-CoA (R01859, EC 6.4.1.3). Catalysed by propionyl-CoA carboxylase beta subunit: MFUL124B02_06525.
  (R)-Methylmalonyl-CoA <=> Succinyl-CoA (R00833, EC 5.4.99.2). Catalysed by methylmalonyl-CoA mutase: MFUL124B02_20675, MFUL124B02_20680.
  Formate <=> CO2. Formate + NAD+ <=> H+ + CO2 + NADH (R00519, EC 1.17.1.9). Catalysed by formate dehydrogenase major subunit: MFUL124B02_21915, MFUL124B02_21920; formate dehydrogenase iron-sulfur subunit: MFUL124B02_21910.
  Glycolate => Glyoxylate. Glycolate + Acceptor <=> Glyoxylate + Reduced acceptor (R00476, EC 1.1.99.14). Catalysed by glycolate dehydrogenase FAD-linked subunit: MFUL124B02_18500.
  Glycolate <=> Glyoxylate. Glycolate + NAD+ <=> Glyoxylate + NADH + H+ (R00717, EC 1.1.1.26). Catalysed by glyoxylate reductase: MFUL124B02_31700.
  L-Glutamate => L-Glutamine. ATP + L-Glutamate + Ammonia <=> ADP + Orthophosphate + L-Glutamine (R00253, EC 6.3.1.2). Catalysed by glutamine synthetase: MFUL124B02_32805, MFUL124B02_05220.
  D-Glycerate => 2-Phospho-D-glycerate. D-Glycerate + ATP <=> 2-Phospho-D-glycerate + ADP (R08572, EC 2.7.1.165). Catalysed by glycerate 2-kinase: MFUL124B02_32510.
  Acetate => Acetyl-CoA. ATP + Acetate + CoA <=> AMP + Diphosphate + Acetyl-CoA (R00235, EC 6.2.1.1). Catalysed by acetyl-CoA synthetase: MFUL124B02_34055, MFUL124B02_05550, MFUL124B02_16200.
  N-Formylderivatives => Formate. L-Formylkynurenine + H2O <=> Formate + L-Kynurenine (R01959, EC 3.5.1.9). Catalysed by arylformamidase: MFUL124B02_32235.

[Modules complete in this genome]
  Glyoxylate cycle (M00012)
  Glycine cleavage system (M00621)
